Fluorobenzoate degradation - Telluria mixta
KEGG pathway tmj00364
Organism: Telluria mixta (Prokaryotes > Bacteria > Betaproteobacteria > Telluria)
The steps and any description are KEGG's general ones. This genome's genes are matched to them by orthology.
Class: Metabolism > Xenobiotics biodegradation and metabolism

[Reactions]
2-Bromomaleylacetate => 2-Maleylacetate. 2-Bromomaleylacetate + NADH + H+ <=> 2-Maleylacetate + NAD+ + Bromide (R07781, EC 1.3.1.32). Catalysed by maleylacetate reductase: P0M04_19450.
2-Fluorobenzoate => 2-Fluorocyclohexadiene-cis,cis-1,2-diol-1-carboxylate. 2-Fluorobenzoate + NADH + H+ + Oxygen <=> 2-Fluorocyclohexadiene-cis,cis-1,2-diol-1-carboxylate + NAD+ (R08100, EC 1.14.12.10). Catalysed by benzoate/toluate 1,2-dioxygenase subunit alpha: benA (P0M04_19635); benzoate/toluate 1,2-dioxygenase subunit beta: benB (P0M04_19630); benzoate/toluate 1,2-dioxygenase reductase component: benC (P0M04_19625).
2-Fluorobenzoate => 6-Fluorocyclohexadiene-cis,cis-1,2-diol-1-carboxylate. 2-Fluorobenzoate + NADH + H+ + Oxygen <=> 6-Fluorocyclohexadiene-cis,cis-1,2-diol-1-carboxylate + NAD+ (R08101, EC 1.14.12.10). Catalysed by benzoate/toluate 1,2-dioxygenase subunit alpha: benA; benzoate/toluate 1,2-dioxygenase subunit beta: benB; benzoate/toluate 1,2-dioxygenase reductase component: benC.
3-Fluorocatechol => 2-Fluoro-cis,cis-muconate. 3-Fluorocatechol + Oxygen <=> 2-Fluoro-cis,cis-muconate (R08114, EC 1.13.11.1). Catalysed by catechol 1,2-dioxygenase: catA (P0M04_19640).
5-Fluoromuconolactone => 2-Maleylacetate. 5-Fluoromuconolactone + H2O <=> 2-Maleylacetate + Hydrofluoric acid (R08120, EC 3.1.1.45). Catalysed by carboxymethylenebutenolidase: P0M04_02035, P0M04_03520, P0M04_04150.
4-Fluorocatechol => 3-Fluoro-cis,cis-muconate. 4-Fluorocatechol + Oxygen <=> 3-Fluoro-cis,cis-muconate (R08115, EC 1.13.11.1). Catalysed by catechol 1,2-dioxygenase: catA.
3-Fluoro-cis,cis-muconate <=> 4-Fluoromuconolactone (R08116, EC 5.5.1.1). Catalysed by muconate cycloisomerase: P0M04_19650.
4-Fluoromuconolactone => 2-Maleylacetate. 4-Fluoromuconolactone + H2O <=> 2-Maleylacetate + Hydrofluoric acid (R08121, EC 3.1.1.45). Catalysed by carboxymethylenebutenolidase: P0M04_02035, P0M04_03520, P0M04_04150.
3-Fluorobenzoate => 3-Fluorocyclohexadiene-cis,cis-1,2-diol-1-carboxylate. 3-Fluorobenzoate + NADH + Oxygen + H+ <=> 3-Fluorocyclohexadiene-cis,cis-1,2-diol-1-carboxylate + NAD+ (R08108, EC 1.14.12.10). Catalysed by benzoate/toluate 1,2-dioxygenase subunit alpha: benA; benzoate/toluate 1,2-dioxygenase subunit beta: benB; benzoate/toluate 1,2-dioxygenase reductase component: benC.
3-Fluorocyclohexadiene-cis,cis-1,2-diol-1-carboxylate => 3-Fluorocatechol. 3-Fluorocyclohexadiene-cis,cis-1,2-diol-1-carboxylate + NAD+ <=> 3-Fluorocatechol + NADH + CO2 + H+ (R08111, EC 1.3.1.25). Catalysed by dihydroxycyclohexadiene carboxylate dehydrogenase: benD (P0M04_19620).
3-Fluorobenzoate => 5-Fluorocyclohexadiene-cis,cis-1,2-diol-1-carboxylate. 3-Fluorobenzoate + NADH + H+ + Oxygen <=> 5-Fluorocyclohexadiene-cis,cis-1,2-diol-1-carboxylate + NAD+ (R08109, EC 1.14.12.10). Catalysed by benzoate/toluate 1,2-dioxygenase subunit alpha: benA; benzoate/toluate 1,2-dioxygenase subunit beta: benB; benzoate/toluate 1,2-dioxygenase reductase component: benC.
5-Fluorocyclohexadiene-cis,cis-1,2-diol-1-carboxylate => 4-Fluorocatechol. 5-Fluorocyclohexadiene-cis,cis-1,2-diol-1-carboxylate + NAD+ <=> 4-Fluorocatechol + NADH + CO2 + H+ (R08112, EC 1.3.1.25). Catalysed by dihydroxycyclohexadiene carboxylate dehydrogenase: benD.
4-Fluorobenzoate => 4-Fluorocyclohexadiene-cis,cis-1,2-diol-1-carboxylate. 4-Fluorobenzoate + NADH + H+ + Oxygen <=> 4-Fluorocyclohexadiene-cis,cis-1,2-diol-1-carboxylate + NAD+ (R08110, EC 1.14.12.10). Catalysed by benzoate/toluate 1,2-dioxygenase subunit alpha: benA; benzoate/toluate 1,2-dioxygenase subunit beta: benB; benzoate/toluate 1,2-dioxygenase reductase component: benC.
4-Fluorocyclohexadiene-cis,cis-1,2-diol-1-carboxylate => 4-Fluorocatechol. 4-Fluorocyclohexadiene-cis,cis-1,2-diol-1-carboxylate + NAD+ <=> 4-Fluorocatechol + NADH + CO2 + H+ (R08113, EC 1.3.1.25). Catalysed by dihydroxycyclohexadiene carboxylate dehydrogenase: benD.
